Organism: Lactuca sativa
Source: MapMan bin assignment (PLAZA 5.0)

Genes assigned to this bin (3):
- Lsat_1_v5_gn_4_33520
- Lsat_1_v5_gn_7_1480
- Lsat_1_v5_gn_4_33440

MapMan bin: Protein homeostasis > ubiquitin-proteasome system > ubiquitin-fold protein conjugation > Cullin-based ubiquitylation complexes > CUL3-BTB E3 ubiquitin ligase complexes > BTB/POZ substrate adaptor activities > substate adaptor (LRB)
Identifier: 19.2.2.8.2.2.2
Parent bin: Protein homeostasis > ubiquitin-proteasome system > ubiquitin-fold protein conjugation > Cullin-based ubiquitylation complexes > CUL3-BTB E3 ubiquitin ligase complexes > BTB/POZ substrate adaptor activities
